Pathway: Other glycan degradation - Streptomyces cynarae
KEGG pathway scyn00511
Organism: Streptomyces cynarae (Prokaryotes > Bacteria > Actinomycetota > Streptomyces)
Projected from a reference pathway through KEGG orthologs, so not all of it need apply to this organism.
Class: Metabolism > Glycan biosynthesis and metabolism

Genes
  N8I84_04410: DUF4982 domain-containing protein [K01190; EC 3.2.1.23]
  N8I84_31000: DUF4981 domain-containing protein [K01190; EC 3.2.1.23]
  N8I84_40155: DUF4981 domain-containing protein [K01190; EC 3.2.1.23]
  N8I84_16165: beta-N-acetylhexosaminidase [K12373; EC 3.2.1.52]
  N8I84_24695: family 20 glycosylhydrolase [K12373; EC 3.2.1.52]
  N8I84_01320: alpha-mannosidase [K01191; EC 3.2.1.24]
  N8I84_33770: glycosyl hydrolase-related protein [K01191; EC 3.2.1.24]
  N8I84_38760: glycosyl hydrolase-related protein [K01191; EC 3.2.1.24]
  N8I84_01315: hypothetical protein [K01192; EC 3.2.1.25]
  N8I84_32995: alpha-L-fucosidase [K01206; EC 3.2.1.51]
  N8I84_33775: alpha-L-fucosidase [K01206; EC 3.2.1.51]
  N8I84_38940: alpha-L-fucosidase [K01206; EC 3.2.1.51]
  N8I84_05755: glycoside hydrolase family 95 protein [K15923; EC 3.2.1.51]
  N8I84_27980: ricin-type beta-trefoil lectin domain protein [K01201; EC 3.2.1.45]
